EMBL GEMs Aureimonas phyllosphaerae L9 753 KACC 16231 DSM 25026, a genome-scale metabolic model of Aureimonas phyllosphaerae L9 753 KACC 16231 DSM 25026: subsystems with one or two reactions
The model file names no subsystems; reactions are grouped by the subsystem or pathway that their identifiers have in BiGG, VMH, KEGG or MetaCyc, so a group may be only a fragment of its pathway.

1. 3-oxoadipyl-CoA thiolase, EC 2.3.1.174
   Coenzyme A + 3-Oxoadipyl-CoA => Acetyl-CoA + Succinyl-CoA  (cytosol)
   Genes: WP_090964771.1 or WP_090966594.1
Subsystem: Benzoate degradation

1. 4-Aminobutyraldehyde:NAD+ oxidoreductase, EC 1.2.1.3
   4-Aminobutanal + H2O + Nicotinamide adenine dinucleotide phosphate => 4-Aminobutanoate + 2 H+ + Nicotinamide adenine dinucleotide phosphate - reduced  (cytosol)
Subsystem: Urea cycle and metabolism of amino groups

1. Acetyl-CoA synthase (propionate), EC 6.2.1.17
   ATP + Coenzyme A + Propionate (n-C3:0) => AMP + Propanoyl-CoA + Diphosphate  (cytosol)
   Genes: WP_090964077.1
Subsystem: Propanoate metabolism

1. Phosphoribosylaminoimidazole carboxylase  ATP dependent
   5-amino-1-(5-phospho-D-ribosyl)imidazole + ATP + CO2 + H2O => 5-amino-1-(5-phospho-D-ribosyl)imidazole-4-carboxylate + ADP + 2 H+ + Phosphate  (cytosol)
   Genes: WP_090961774.1 and WP_090961776.1
Subsystem: Purine metabolism (De novo)

1. Phosphoribosylaminoimidazole carboxylase, EC 4.1.1.21
   5-amino-1-(5-phospho-D-ribosyl)imidazole + CO2 <=> 5-amino-1-(5-phospho-D-ribosyl)imidazole-4-carboxylate + H+  (cytosol)
   Genes: WP_090961774.1 and WP_090961776.1
Subsystem: IMP Biosynthesis

1. D-alanine transaminase, EC 2.6.1.21
   2-Oxoglutarate + D-Alanine <=> D-Glutamate + Pyruvate  (cytosol)
   Genes: WP_090958100.1
Subsystem: Stickland Reaction

1. Alcohol dehydrogenase  glycerol  NADP, EC 1.1.1.72
   D-Glyceraldehyde + H+ + Nicotinamide adenine dinucleotide phosphate - reduced => Glycerol + Nicotinamide adenine dinucleotide phosphate  (cytosol)
   Genes: WP_090964236.1 or WP_090965119.1
2. Dihydroxyacetone kinase, EC 2.7.1.29
   ATP + Dihydroxyacetone => ADP + Dihydroxyacetone phosphate + H+  (cytosol)
   Genes: WP_090960631.1 or WP_090960894.1 or WP_090962970.1
Subsystem: Glycerolipid metabolism

1. Adenosine 5'-phosphosulfate reductase;, EC 1.8.4.10
   Adenosine 5'-phosphosulfate + Reduced thioredoxin => AMP + 2 H+ + Sulfite + Oxidized thioredoxin  (cytosol)
   Genes: WP_090963375.1
2. FMNH2 dependent monooxygenase
   Reduced FMN + O2 + Taurine => Aminoacetaldehyde + FMN + H+ + H2O + Sulfite  (cytosol)
   Genes: WP_090965393.1
Subsystem: Sulfur metabolism

1. L-arginine transport via ABC system, EC 3.6.3.21
   ATP [cytosol] + H2O [cytosol] + L-Arginine [extracellular space] => ADP [cytosol] + L-Arginine [cytosol] + H+ [cytosol] + Phosphate [cytosol]
   Genes: WP_090958754.1 and WP_090965638.1 and WP_090966831.1
2. L-threonine transport via ABC system
   ATP [cytosol] + H2O [cytosol] + L-Threonine [extracellular space] => ADP [cytosol] + H+ [cytosol] + Phosphate [cytosol] + L-Threonine [cytosol]
   Genes: WP_090962665.1 and WP_090962674.1 and WP_090962747.1 and WP_090962749.1 and WP_090962751.1
Subsystem: ATP-driven transport

1. Betaine-aldehyde dehydrogenase, EC 1.2.1.8
   Betaine aldehyde + H2O + Nicotinamide adenine dinucleotide => Glycine betaine + 2 H+ + Nicotinamide adenine dinucleotide - reduced  (cytosol)
   Genes: WP_090963309.1
Subsystem: Glycine, serine and threonine metabolism

1. Betaine-aldehyde dehydrogenase, EC 1.2.1.8
   Betaine aldehyde + H2O + Nicotinamide adenine dinucleotide phosphate => Glycine betaine + 2 H+ + Nicotinamide adenine dinucleotide phosphate - reduced  (cytosol)
   Genes: WP_090963309.1
2. CHOLINE-SULFATASE-RXN, EC 3.1.6.6
   H2O + Choline sulfate => Choline + H+ + Sulfate  (cytosol)
   Genes: WP_090961269.1
Subsystem: Alternate Carbon and Nitrogen source, Amines and Polyamines Metabolism

1. CDAPPA HP, EC 3.6.1.26
   H2O + CDP-Diacylglycerol Hp specific => CMP + 2 H+ + Phosphatidic acid Hp specific  (cytosol)
2. DASYN HP, EC 2.7.7.41
   CTP + H+ + Phosphatidic acid Hp specific <=> Diphosphate + CDP-Diacylglycerol Hp specific  (cytosol)
   Genes: WP_090964491.1
Subsystem: Glycerolipid Synthesis

1. Cellobiose phosphorylase, EC 2.4.1.20
   Phosphate + Cellobiose <=> D-Glucose 1-phosphate + D-Glucose  (cytosol)
Subsystem: Cellulose Metabolism

1. Choline dehydrogenase, EC 1.1.1.1
   Choline + Nicotinamide adenine dinucleotide => Betaine aldehyde + H+ + Nicotinamide adenine dinucleotide - reduced  (cytosol)
   Genes: WP_090959184.1 or WP_090962933.1 or WP_090963307.1
2. D amino acid oxidase, EC 1.4.3.3
   D-Alanine + H2O + O2 => Hydrogen peroxide + Ammonium + Pyruvate  (cytosol)
   Genes: WP_090965733.1
Subsystem: Other Amino Acid Metabolism

1. Choline dehydrogenase  FAD dependent, EC 1.1.99.1
   Choline + Flavin adenine dinucleotide oxidized => Betaine aldehyde + Flavin adenine dinucleotide reduced  (cytosol)
   Genes: WP_090962695.1
Subsystem: Other function

1. Dihydropyrimidinase (5,6-dihydrouracil), EC 3.5.2.2
   5,6-dihydrouracil + H2O => H+ + N-Carbamoyl-beta-alanine  (cytosol)
2. B-ureidopropionase, EC 3.5.1.6
   2 H+ + H2O + N-Carbamoyl-beta-alanine => Beta-Alanine + CO2 + Ammonium  (cytosol)
   Genes: WP_090958902.1
Subsystem: Pyrimidine catabolism

1. GTP cyclohydrolase II
   GTP + 3 H2O => Formate + 2 H+ + Diphosphate + 2 5 Diamino 6 hydroxy 4 5 phosphoribosylamino pyrimidine  (cytosol)
   Genes: WP_090963640.1
2. Diaminohydroxyphosphoribosylaminopyrimidine deaminase
   H+ + H2O + 2 5 Diamino 6 hydroxy 4 5 phosphoribosylamino pyrimidine => 5-Amino-6-(5'-phosphoribosylamino)uracil + Ammonium  (cytosol)
   Genes: WP_090960813.1
Subsystem: Riboflavin metabolism

1. Formate dehydrogenase, EC 1.2.1.2
   Formate + Nicotinamide adenine dinucleotide => CO2 + Nicotinamide adenine dinucleotide - reduced  (cytosol)
   Genes: WP_090963521.1 and WP_090965756.1
Subsystem: Methane metabolism

1. Quinon:iron(III) oxidoreductase
   2 Fe3+ [extracellular space] + Ubiquinol [cytosol] => 2 Fe2+ [extracellular space] + 2 H+ [extracellular space] + Ubiquinone [cytosol]
Subsystem: Energy Metabolism

1. FMN reductase  NADPH dependent
   FMN + H+ + Nicotinamide adenine dinucleotide phosphate - reduced => Nicotinamide adenine dinucleotide phosphate + Flavin mononucleotide reduced  (cytosol)
Subsystem: Membrane bioenergetics

1. Glyoxalase I; Ni-dependent, EC 4.4.1.5
   (R)-S-Lactoylglutathione <=> Reduced glutathione + Methylglyoxal  (cytosol)
   Genes: WP_090966849.1
Subsystem: Calvin cycle/Pentose phosphate pathway

1. Gnnuc, EC 3.2.2.8
   Guanosine + H2O => Guanine + D-Ribose  (cytosol)
   Genes: WP_090966540.1
Subsystem: Purine metabolism

1. Hydroxymethylglutaryl-CoA lyase, EC 4.1.3.4
   Hydroxymethylglutaryl CoA => Acetoacetate + Acetyl-CoA  (cytosol)
   Genes: WP_090958660.1
Subsystem: Terpenoid backbone biosynthesis

1. Potassium transport out via proton antiport
   Potassium [cytosol] + H+ [extracellular space] => H+ [cytosol] + Potassium [extracellular space]
   Genes: WP_055889619.1 or WP_090959418.1 or WP_090959424.1 or WP_090960169.1 or WP_090960545.1 or WP_090960548.1
Subsystem: Channel-type facilitator

1. Alpha glucosidase, EC 3.2.1.20
   H2O + Maltose => 2 D-Glucose  (cytosol)
   Genes: WP_090958018.1
Subsystem: Starch and sucrose metabolism

1. Myo Inositol 1 phosphate synthase, EC 5.5.1.4
   D-Glucose 6-phosphate => 1D-myo-Inositol 1-phosphate  (cytosol)
   Genes: WP_090961867.1
Subsystem: Inositol phosphate metabolism

1. Methylmalonate-semialdehyde dehydrogenase (propanol), EC 1.2.1.87
   Coenzyme A + Nicotinamide adenine dinucleotide + Propanal <=> H+ + Nicotinamide adenine dinucleotide - reduced + Propanoyl-CoA  (cytosol)
   Genes: WP_090962874.1
Subsystem: 1 2 Propanediol Catabolism

1. Methylmalonate-semialdehyde dehydrogenase (malonic semialdehyde), EC 1.2.1.27
   Coenzyme A + Malonate semialdehyde + Nicotinamide adenine dinucleotide => Acetyl-CoA + CO2 + Nicotinamide adenine dinucleotide - reduced  (cytosol)
   Genes: WP_090962874.1
Subsystem: Inositol Metabolism

1. Mannitol dehydrogenase (fructose), EC 1.1.1.67
   Nicotinamide adenine dinucleotide + D-Mannitol => D-Fructose + H+ + Nicotinamide adenine dinucleotide - reduced  (cytosol)
   Genes: WP_090963634.1
2. Mannitol dehydrogenase, EC 1.1.1.255
   Nicotinamide adenine dinucleotide + D-Mannitol <=> H+ + D-Mannose + Nicotinamide adenine dinucleotide - reduced  (cytosol)
   Genes: WP_090963634.1
Subsystem: Mannitol Metabolism

1. Ammomnium proton dissociation
   H+ + Ammonia <=> Ammonium  (cytosol)
   Genes: none (spontaneous)
Subsystem: Other

1. Nucleoside-triphosphatase (ATP), EC 3.6.4.9
   ATP + H2O => ADP + H+ + Phosphate  (cytosol)
   Genes: WP_090958339.1 or WP_090962078.1 or WP_090964384.1
2. ATP maintenance requirement, EC 3.6.1.15, 3.6.1.3, 3.6.1.5
   ATP + H2O => ADP + H+ + Phosphate  (cytosol)
   Genes: none (spontaneous)
Subsystem: Biomass and maintenance functions

1. Ornithine transacetylase, EC 2.3.1.35
   N2-Acetyl-L-ornithine + L-Glutamate <=> N-Acetyl-L-glutamate + Ornithine  (cytosol)
   Genes: WP_090963583.1 or WP_090966051.1
Subsystem: Amino Acid Metabolism

1. Pyruvate dehydrogenase (lipoamide), EC 1.2.4.1
   H+ + Pyruvate + Lipoamide => CO2 + S-Acetyldihydrolipoamide  (cytosol)
   Genes: WP_090960888.1
2. Pyruvate dehydrogenase (dihydrolipoamide) reversible, EC 2.3.1.12
   Coenzyme A + S-Acetyldihydrolipoamide <=> Acetyl-CoA + Dihydrolipoamide  (cytosol)
Subsystem: Gluconeogenesis

1. Polyphosphate kinase
   ATP + Diphosphate => ADP + Inorganic triphosphate  (cytosol)
   Genes: WP_090957953.1 or WP_090960211.1
2. Polyphosphate kinase
   ATP + Phosphate => ADP + Diphosphate  (cytosol)
   Genes: WP_090957953.1
Subsystem: Respiration

1. Pyridoxine oxidase, EC 1.4.3.5
   O2 + Pyridoxine => Hydrogen peroxide + Pyridoxal  (cytosol)
   Genes: WP_090960135.1
Subsystem: Vitamin B6 metabolism

1. Raffinose hydrolase, EC 3.2.1.26
   H2O + Raffinose => D-Fructose + Melibiose  (periplasm)
Subsystem: Alternate Carbon source

1. D-sorbitol transport via PEP:Pyr PTS
   Phosphoenolpyruvate [cytosol] + D-Sorbitol [extracellular space] => Pyruvate [cytosol] + D-Sorbitol 6-phosphate [cytosol]
   Genes: WP_090960874.1 and WP_090960876.1 and WP_090961282.1 and WP_090961285.1 and WP_090963888.1
Subsystem: PEP-dependent transporter

1. D sorbitol transport in via proton symport
   H+ [extracellular space] + D-Sorbitol [extracellular space] => H+ [cytosol] + D-Sorbitol [cytosol]
Subsystem: Secondary transporters

1. Sucrose phosphate synthase, EC 2.4.1.14
   D-Fructose 6-phosphate + UDPglucose => H+ + Sucrose 6-phosphate + UDP  (cytosol)
   Genes: WP_090963186.1
2. Sucrose-phosphate phosphatase, EC 3.1.3.24
   H2O + Sucrose 6-phosphate => Phosphate + Sucrose  (cytosol)
Subsystem: Glycogen and sucrose metabolism

1. Succinyl-coA reductase (NADPH), EC 1.2.1.76
   H+ + Nicotinamide adenine dinucleotide phosphate - reduced + Succinyl-CoA <=> Coenzyme A + Nicotinamide adenine dinucleotide phosphate + Succinic semialdehyde  (cytosol)
   Genes: WP_090962412.1
Subsystem: Oxidoreduction of electron transfer metabolites

1. Succinate transport via ABC system
   ATP [cytosol] + H2O [cytosol] + Succinate [extracellular space] => ADP [cytosol] + H+ [cytosol] + Phosphate [cytosol] + Succinate [cytosol]
   Genes: WP_090965874.1
Subsystem: SUCC transport

1. Hydrogen peroxide reductase (thioredoxin), EC 1.11.1.16
   Hydrogen peroxide + Reduced thioredoxin => 2 H2O + Oxidized thioredoxin  (cytosol)
   Genes: (WP_055893715.1 and WP_090959284.1) or (WP_090959284.1 and WP_090963422.1)
Subsystem: Cofactor and Prosthetic Group Metabolism

1. Thiaminase, EC 3.5.99.2
   H2O + Thiamin => 4-Amino-5-hydroxymethyl-2-methylpyrimidine + 4-Methyl-5-(2-hydroxyethyl)-thiazole + H+  (cytosol)
   Genes: WP_090961847.1
Subsystem: Thiamine metabolism

1. Tryptophan transaminase, EC 2.6.1.27
   2-Oxoglutarate + L-Tryptophan <=> L-Glutamate + Indolepyruvate  (cytosol)
   Genes: WP_090962774.1 or WP_090964154.1 or WP_090964951.1
Subsystem: Tryptophan metabolism

1. Urease, EC 3.5.1.5
   2 H+ + H2O + Urea => CO2 + 2 Ammonium  (cytosol)
   Genes: WP_055886582.1 and WP_090962992.1 and WP_090962999.1
Subsystem: UREA CYCLE

1. Urea transport via ABC system (periplasm)
   ATP [cytosol] + H2O [cytosol] + Urea [periplasm] => ADP [cytosol] + H+ [cytosol] + Phosphate [cytosol] + Urea [cytosol]
   Genes: WP_090959535.1 and WP_090965025.1 and WP_090965027.1 and WP_090965031.1 and WP_090965197.1
Subsystem: Transport, ABC system

1. Xylanase (endo-acting) (extracellular)
   H2O + Xylan (12 backbone units, 3 glcur side chain) => Xylan (4 backbone units, 1 glcur side chain) + Xylan (8 backbone units, 2 glcur side chain)  (extracellular space)
   Genes: WP_090963070.1
2. Xylanase (endo-acting) (extracellular)
   H2O + Xylan (8 backbone units, 2 glcur side chain) => 2 Xylan (4 backbone units, 1 glcur side chain)  (extracellular space)
   Genes: WP_090963070.1
Subsystem: Xylan Metabolism